Organism: Sus scrofa. Proteins placed by automatic annotation (unreviewed entries).

Member: purine-nucleoside phosphorylase (EC 2.4.2.1). Genes: PNP (A0A8D1R1E7)
  guanosine + phosphate = alpha-D-ribose 1-phosphate + guanine [RHEA:13233]
  inosine + phosphate = alpha-D-ribose 1-phosphate + hypoxanthine [RHEA:27646]
  2'-deoxyguanosine + phosphate = 2-deoxy-alpha-D-ribose 1-phosphate + guanine [RHEA:27738]
  2'-deoxyinosine + phosphate = 2-deoxy-alpha-D-ribose 1-phosphate + hypoxanthine [RHEA:27750]
Member: purine-nucleoside phosphorylase (EC 2.4.2.1). Genes: PNP (A0A287A2Y1)
  inosine + phosphate = alpha-D-ribose 1-phosphate + hypoxanthine [RHEA:27646]
  guanosine + phosphate = alpha-D-ribose 1-phosphate + guanine [RHEA:13233]
  2'-deoxyguanosine + phosphate = 2-deoxy-alpha-D-ribose 1-phosphate + guanine [RHEA:27738]
  2'-deoxyinosine + phosphate = 2-deoxy-alpha-D-ribose 1-phosphate + hypoxanthine [RHEA:27750]
Member: purine-nucleoside phosphorylase (EC 2.4.2.1). Genes: PNP (F1S8H8)
  inosine + phosphate = alpha-D-ribose 1-phosphate + hypoxanthine [RHEA:27646]
  guanosine + phosphate = alpha-D-ribose 1-phosphate + guanine [RHEA:13233]
  2'-deoxyinosine + phosphate = 2-deoxy-alpha-D-ribose 1-phosphate + hypoxanthine [RHEA:27750]
  2'-deoxyguanosine + phosphate = 2-deoxy-alpha-D-ribose 1-phosphate + guanine [RHEA:27738]

Pathway: purine nucleoside salvage (purine metabolism) in Sus scrofa.
